Prephenate biosynthesis in Rehaibacterium terrae

Class: Metabolic intermediate biosynthesis. Proteins placed by automatic annotation (unreviewed entries).

Sub-pathway: prephenate from chorismate
Step 1 of 1: chorismate mutase (EC 5.4.99.5); prephenate dehydratase (EC 4.2.1.51). Genes: HNQ58_000767 (A0A7W7XYR2)
  chorismate = prephenate [RHEA:13897]
  prephenate + H(+) = 3-phenylpyruvate + CO2 + H2O [RHEA:21648]
